EMBL GEMs Arenibacter algicola SMS7: Central Metabolism
Organism: Arenibacter algicola SMS7
3 reactions and 8 genes.
The model file names no subsystems; reactions are grouped by the subsystem or pathway that their identifiers have in BiGG, VMH, KEGG or MetaCyc, so a group may be only a fragment of its pathway.

- Myo-Inositol + NAD+ => H+ + NADH + 2-Inosose in the cytosol. Inositol 2-dehydrogenase (EC 1.1.1.18), encoded by WP_093977698.1 or WP_093979544.1 or WP_093979614.1.
- Acetoacetate + Succinyl-CoA => Acetoacetyl-CoA + Succinate in the cytosol. 3-oxoacid CoA-transferase (Succinyl-CoA: acetoacetate) (EC 2.8.3.5), encoded by WP_093977820.1 or WP_093977822.1 or (WP_093977820.1 and WP_093977822.1).
- Menaquinone 8 [cytosol] + Succinate [cytosol] + 2 H+ [periplasm] => Fumarate [cytosol] + 2 H+ [cytosol] + Menaquinol 8 [cytosol]. Fumarate reductase / succinate dehydrogenase (irreversible) (periplasmic, membrane potential dissipating), encoded by WP_031446204.1 and WP_031446206.1 and WP_031446207.1.